Chorismate biosynthesis in Hermanssonia centrifuga

Class: Metabolic intermediate biosynthesis. Proteins placed by automatic annotation (unreviewed entries).

Sub-pathway: chorismate from D-erythrose 4-phosphate and phosphoenolpyruvate
Step 1 of 7: 3-deoxy-7-phosphoheptulonate synthase (EC 2.5.1.54). Genes: PHLCEN_2v5429 (A0A2R6P2I7), EW026_g3042 (A0A4S4KME4)
  D-erythrose 4-phosphate + phosphoenolpyruvate + H2O = 7-phospho-2-dehydro-3-deoxy-D-arabino-heptonate + phosphate [RHEA:14717]
Step 6 of 7: 3-phosphoshikimate 1-carboxyvinyltransferase (EC 2.5.1.19); 3-dehydroquinate synthase (EC 4.2.3.4); 3-dehydroquinate dehydratase (EC 4.2.1.10); shikimate dehydrogenase (NADP(+)) (EC 1.1.1.25); shikimate kinase (EC 2.7.1.71). Genes: PHLCEN_2v8476 (A0A2R6NTH5), EW026_g1608 (A0A4S4KRG5)
  3-phosphoshikimate + phosphoenolpyruvate = 5-O-(1-carboxyvinyl)-3-phosphoshikimate + phosphate [RHEA:21256]
  7-phospho-2-dehydro-3-deoxy-D-arabino-heptonate = 3-dehydroquinate + phosphate [RHEA:21968]
  3-dehydroquinate = 3-dehydroshikimate + H2O [RHEA:21096]
  shikimate + NADP(+) = 3-dehydroshikimate + NADPH + H(+) [RHEA:17737]
  shikimate + ATP = 3-phosphoshikimate + ADP + H(+) [RHEA:13121]
Step 7 of 7: chorismate synthase (EC 4.2.3.5). Genes: PHLCEN_2v12961 (A0A2R6NFG0), EW026_g7540 (A0A4S4K7I0)
  5-O-(1-carboxyvinyl)-3-phosphoshikimate = chorismate + phosphate [RHEA:21020]
